Phvul.006G104700 targets
Phaseolus vulgaris, PlantRegMap

Method: promoter motif matches that lie in conserved elements or pass the FunTFBS conservation filter

Targets with a functional binding site (FunTFBS) (15):
Phvul.001G016400 Phvul.010G141200 Phvul.003G076500 Phvul.001G195600 Phvul.002G112800 Phvul.001G091000 Phvul.008G186600 Phvul.008G269600 Phvul.007G105100 Phvul.010G141100 Phvul.001G151400 Phvul.007G040200 Phvul.007G121500 Phvul.002G323800 Phvul.001G042700

Targets with a motif in a conserved element (32):
Phvul.002G069200, Phvul.003G232700, Phvul.003G164900, Phvul.008G004600, Phvul.009G047600, Phvul.001G027600, Phvul.002G181800, Phvul.011G182400, Phvul.002G240400, Phvul.006G121500, Phvul.006G193200, Phvul.010G132500, Phvul.008G282000, Phvul.003G136400, Phvul.010G148600, Phvul.006G029000, Phvul.010G119300, Phvul.008G023400, Phvul.004G170600, Phvul.007G190500, Phvul.003G163800, Phvul.003G082500, Phvul.005G158000, Phvul.002G132500, Phvul.007G160200,
Phvul.003G163500, Phvul.005G010900, Phvul.005G066400, Phvul.009G168400, Phvul.010G072000, Phvul.010G137100, Phvul.002G020200
